# Cell cycle organisation > mitosis and meiosis > meiotic recombination > meiotic double strand break processing > ssDNA endonuclease (COM1/SAE2)

Organism: Elaeis guineensis
Source: MapMan bin assignment (PLAZA 5.0)

Genes assigned to this bin (1):
- p5.00_sc00096_p0049

Identifier: 13.3.5.3.3
Parent bin: Cell cycle organisation > mitosis and meiosis > meiotic recombination > meiotic double strand break processing
